2339233.3 (emmamglass/ProbioticsAndWomensHealth): Starch and sucrose metabolism
Organism: Enterobacter chuandaensis
22 reactions and 45 genes.
The model file names no subsystems; reactions are grouped by the subsystem or pathway that their identifiers have in BiGG, VMH, KEGG or MetaCyc, so a group may be only a fragment of its pathway.
The model names genes by KEGG entries, such as ebg:FAI37_19515. These are probably homologs, not this organism's own genes.

1. Protein-N(pai)-phosphohistidine:sugar N(pai)-phosphotransferase (rxn15449_c), EC 2.7.1.69
   Maltose + Protein N-pros-phosphohistidine ⇌ maltose-6-phosphate + Protein histidine  (cytosol)
   Genes: ebg:FAI37_19515 or enc:ECL_03747 or ebg:FAI37_11295 or ebg:FAI37_06565 or eau:DI57_02745

2. Maltose-6'-phosphate 6-phosphoglucohydrolase (rxn15075_c), EC 3.2.1.122
   H2O + maltose-6-phosphate ⇌ ALPHA-D-GLUCOSE + 6-O-phosphonato-alpha-D-glucopyranose  (cytosol)
   Genes: ebg:FAI37_12560 or ekb:BFV64_00100

3. R06088 (rxn28256_c), EC 3.2.1.20, 3.2.1.26, 3.2.1.48
   Sucrose + H2O ⇌ FRUCTOSE + ALPHA-D-GLUCOSE  (cytosol)
   Genes: ebg:FAI37_17890 or ebg:FAI37_14265 or eclz:LI64_07275 or saca:FFV09_16835 or lni:CWR52_07435 or ane:AN27039_2097 or kpj:N559_3834 or sna:Snas_3307

4. Alpha,Alpha-Trehalose-6-Phosphate Phosphoglucohydrolase (rxn15073_c), EC 3.2.1.122
   H2O + Trehalose 6-phosphate ⇌ ALPHA-D-GLUCOSE + 6-O-phosphonato-alpha-D-glucopyranose  (cytosol)
   Genes: ebg:FAI37_04125 or ebg:FAI37_12560 or ekb:BFV64_00100

5. maltose glucohydrolase (rxn32595_c), EC 3.2.1.20
   H2O + Maltose ⇌ 2 ALPHA-D-GLUCOSE  (cytosol)
   Genes: eclz:LI64_07275 or saca:FFV09_16835 or lni:CWR52_07435 or ane:AN27039_2097 or sna:Snas_3307

6. Udpglucose:D-Glucose-6-Phosphate 1-Alpha-D-Glucosyltransferase, Nucleus (rxn35505_c), EC 2.4.1.15
   UDP-glucose + 6-O-phosphonato-alpha-D-glucopyranose ⇌ UDP + Trehalose 6-phosphate  (cytosol)
   Genes: eau:DI57_05325

7. rxn11965 (rxn11965_c), EC 2.7.1.69
   TRHL + Protein N-pros-phosphohistidine ⇌ Trehalose 6-phosphate + Protein histidine  (cytosol)
   Genes: enc:ECL_03747 or ebg:FAI37_04120

8. R06228 (rxn38812_c), EC 3.1.3.12
   H2O + Trehalose 6-phosphate ⇌ Phosphate + TRHL  (cytosol)
   Genes: ebg:FAI37_15315

9. Maltose alpha-D-glucosylmutase (rxn15226_c), EC 5.4.99.16
   Maltose ⇌ TRHL  (cytosol)
   Genes: ebg:FAI37_18520

10. Alpha,Alpha-Trehalase (Vacuolar) (rxn30442_c), EC 3.2.1.28
   H2O + TRHL ⇌ 2 D-Glucose  (cytosol)
   Genes: ebg:FAI37_08020 or ebg:FAI37_16020

11. D-Glucoside glucohydrolase (rxn06403_c), EC 3.2.1.21
   D-Glucoside + H2O ⇌ ROH + D-Glucose  (cytosol)
   Genes: noa:BKM31_32915 or now:GBF35_11770 or mfol:DXT68_14260 or ecls:LI67_016065 or enc:ECL_02390

12. R06212 (rxn15604_c), EC 2.7.1.69
   Sucrose + Protein N-pros-phosphohistidine ⇌ 6-Phosphosucrose + Protein histidine  (cytosol)
   Genes: ebg:FAI37_12410 or ern:BFV67_11040

13. Beta-Fructofuranosidase (rxn30018_c), EC 3.2.1.26
   6-Phosphosucrose + H2O ⇌ D-glucose-6-phosphate + D-Fructose  (cytosol)
   Genes: ebg:FAI37_17890 or ebg:FAI37_14265 or kpj:N559_3834

14. Sucrose:Phosphate Alpha-D-Glucosyltransferase (rxn00577_c), EC 2.4.1.7
   Phosphate + Sucrose ⇌ D-Fructose + Glucose-1-phosphate  (cytosol)
   Genes: dori:FH5T_18340

15. 1,4-alpha-D-Glucan:orthophosphate alpha-D-glucosyltransferase (rxn31426_c), EC 2.4.1.1
   Glucose-1-phosphate + Amylose ⇌ Phosphate + Starch  (cytosol)
   Genes: ebg:FAI37_08290 or ebg:FAI37_08335 or ebg:FAI37_08305 or ebg:FAI37_08340

16. Ctp:Alpha-D-Glucose-1-Phosphate Cytidylyltransferase (rxn00702_c), EC 2.7.7.33
   CTP + Glucose-1-phosphate ⇌ CDP-glucose + PPi  (cytosol)
   Genes: kie:NCTC12125_00624

17. Adenosine Diphosphate Glucose Pyrophosphorylase (rxn19776_c), EC 2.7.7.27
   ATP + Glucose-1-phosphate → ADPglucose + PPi  (cytosol)
   Genes: ecli:ECNIH5_20455

18. Sucrose-Phosphatase (rxn31919_c), EC 3.1.3.24
   H2O + 6-Phosphosucrose → Phosphate + Sucrose  (cytosol)
   Genes: nwr:E3U44_09995

19. Hexokinase (rxn38344_c), EC 2.7.1.1, 2.7.1.4
   ATP + FRUCTOSE ⇌ ADP + H+ + 6-O-phosphonato-beta-D-fructofuranose  (cytosol)
   Genes: enx:NI40_004440 or ebg:FAI37_17875

20. Cellobiose Glucohydrolase (rxn33580_c), EC 3.2.1.21
   CELB + H2O ⇌ 2 beta-D-Glucose  (cytosol)
   Genes: noa:BKM31_32915 or now:GBF35_11770 or mfol:DXT68_14260 or ecls:LI67_016065 or enc:ECL_02390

21. beta-D-Glucose 1-phosphate 1,6-phosphomutase (rxn01967_c), EC 5.4.2.6
   beta-D-Glucose 1-phosphate ⇌ beta-D-Glucose 6-phosphate  (cytosol)
   Genes: csh:Closa_0870 or sphz:E3D81_08055 or ebg:FAI37_16890 or plw:D5F53_27155

22. UDP glucuronic epimerase (rxn38824_c), EC 5.1.3.6
   UDPglucuronate ⇌ UDPgalacturonate  (cytosol)
   Genes: ebg:FAI37_14600 or deo:CAY53_10930

Genes: ebg:FAI37_19515, enc:ECL_03747, ebg:FAI37_11295, ebg:FAI37_06565, eau:DI57_02745, eau:DI57_05325, ebg:FAI37_04120, ebg:FAI37_18520, ebg:FAI37_08290, ebg:FAI37_08335, ebg:FAI37_08305, ebg:FAI37_08340, noa:BKM31_32915, now:GBF35_11770, mfol:DXT68_14260, ecls:LI67_016065, enc:ECL_02390, ebg:FAI37_17890, ebg:FAI37_14265, kpj:N559_3834, eclz:LI64_07275, saca:FFV09_16835, lni:CWR52_07435, ane:AN27039_2097, sna:Snas_3307, enx:NI40_004440, ebg:FAI37_17875, ebg:FAI37_04125, ebg:FAI37_12560, ekb:BFV64_00100, ebg:FAI37_15315, csh:Closa_0870, sphz:E3D81_08055, ebg:FAI37_16890, plw:D5F53_27155, kie:NCTC12125_00624, ebg:FAI37_12410, ern:BFV67_11040, ebg:FAI37_14600, deo:CAY53_10930, dori:FH5T_18340, nwr:E3U44_09995, ebg:FAI37_08020, ebg:FAI37_16020, ecli:ECNIH5_20455